One subsystem of EMBL GEMs Roseiflexus castenholzii DSM 13941, a genome-scale metabolic model of Roseiflexus castenholzii DSM 13941: 4 reactions and 2 genes.
The model file names no subsystems; reactions are grouped by the subsystem or pathway that their identifiers have in BiGG, VMH, KEGG or MetaCyc, so a group may be only a fragment of its pathway.

- H2O + Xylan (4 backbone units, 1 glcur side chain) <=> D-Glucuronate + Xylotetraose in the cytosol. Alpha-glucuronidase, de-branching xylan, no gene assigned.
- 3 H2O + Xylotetraose <=> 4 D-Xylose in the cytosol. Exo-xylosidase, encoded by WP_012119446.1 or WP_012119464.1.
- 2 H2O + Xylotriose <=> 3 D-Xylose in the cytosol. Exo-xylosidase, encoded by WP_012119446.1 or WP_012119464.1.
- H2O + Xylobiose <=> 2 D-Xylose in the cytosol. Exo-xylosidase, encoded by WP_012119446.1 or WP_012119464.1.

Genes: WP_012119446.1, WP_012119464.1

Subsystem: Xylan Metabolism